Organism: Allopusillimonas soli. Proteins placed by automatic annotation (unreviewed entries).

Member: dTDP-4-dehydrorhamnose 3,5-epimerase (EC 5.1.3.13). Genes: rfbC (H0A68_06130, A0A853F784)
  dTDP-4-dehydro-6-deoxy-alpha-D-glucose = dTDP-4-dehydro-beta-L-rhamnose [RHEA:16969]
Member: dTDP-4-dehydrorhamnose reductase (EC 1.1.1.133). Genes: rfbD (H0A68_06110, A0A853FC34)
  dTDP-beta-L-rhamnose + NADP(+) = dTDP-4-dehydro-beta-L-rhamnose + NADPH + H(+) [RHEA:21796]

Pathway: dTDP-L-rhamnose biosynthesis (carbohydrate biosynthesis) in Allopusillimonas soli.
